Energy Metabolism in Succinispira mobilis DSM 6222
Subsystem of EMBL GEMs Succinispira mobilis DSM 6222, a genome-scale metabolic model of Succinispira mobilis DSM 6222. It holds 6 reactions and 9 genes.
The model file names no subsystems; reactions are grouped by the subsystem or pathway that their identifiers have in BiGG, VMH, KEGG or MetaCyc, so a group may be only a fragment of its pathway.

1. Quinon:iron(III) oxidoreductase (FERIRDe)
   2 Fe3+ [extracellular space] + Ubiquinol [cytosol] → 2 Fe2+ [extracellular space] + 2 H+ [extracellular space] + Ubiquinone [cytosol]

2. NADH dehydrogenase (NADHDH)
   3 H+ [cytosol] + NADH [cytosol] + Ubiquinone [cytosol] → NAD+ [cytosol] + 2 H+ [extracellular space] + Ubiquinol [cytosol]
   Genes: WP_019879369.1 or WP_019879373.1 or WP_019879374.1

3. Ferredoxin NADPH linked hydrogenase (HYDFDN2r)
   2 H2 + NADP+ + Ferredoxin (oxidized form 4:2) ⇌ 3 H+ + NADPH + Ferredoxin (reduced form 4:2)  (cytosol)

4. NAD:FAD oxidoreductase (NADFADOR)
   FADH2 + 2 NAD+ + Ferredoxin (reduced form 4:2) ⇌ FAD + 2 NADH + Ferredoxin (oxidized form 4:2)  (cytosol)
   Genes: WP_019879340.1 and WP_019879342.1

5. Rubredoxin oxidoreductase (RDXR)
   NADH + 2 Rubredoxin oxidized → H+ + NAD+ + 2 Rubredoxin reduced  (cytosol)
   Genes: (WP_019878729.1 and WP_019880527.1) or (WP_019880303.1 and WP_019880527.1)

6. Rubredoxin oxygen reductase (ROO)
   4 H+ + O2 + 4 Rubredoxin reduced → 2 H2O + 4 Rubredoxin oxidized  (cytosol)
   Genes: (WP_019878729.1 and WP_019878796.1) or (WP_019878796.1 and WP_019880303.1)

Genes: WP_019879340.1, WP_019879342.1, WP_019879369.1, WP_019879373.1, WP_019879374.1, WP_019878729.1, WP_019880527.1, WP_019880303.1, WP_019878796.1